Pathway: Sulfoquinovose metabolism - Sulfitobacter faviae
KEGG pathway sfav00566
Organism: Sulfitobacter faviae (Prokaryotes > Bacteria > Alphaproteobacteria > Sulfitobacter)
The steps and any description are KEGG's general ones. This genome's genes are matched to them by orthology.

Reactions
* (2R)-3-Sulfolactate <=> 3-Sulfopyruvate. (2R)-3-Sulfolactate + NAD+ <=> 3-Sulfopyruvate + NADH + H+ (R07136, EC 1.1.1.37). Catalysed by malate dehydrogenase: mdh (PL335_11830).

Other genes on the map
* PL335_10125: flavin reductase family protein [K28637; EC 1.5.1.42]
